Tetrahydrofolate interconversion in Sporomusa ovata

Class: One-carbon metabolism. Proteins placed by automatic annotation (unreviewed entries).

Member: glycine hydroxymethyltransferase (EC 2.1.2.1). Genes: glyA (SpAn4DRAFT_1605, A0A0U1KT88)
  (6R)-5,10-methylene-5,6,7,8-tetrahydrofolate + glycine + H2O = (6S)-5,6,7,8-tetrahydrofolate + L-serine [RHEA:15481]
Member: methylenetetrahydrofolate reductase (NADH) (EC 1.5.1.54); methylenetetrahydrofolate reductase [NAD(P)H] (EC 1.5.1.20). Genes: SpAn4DRAFT_5207 (A0A0U1KX70), SpAn4DRAFT_2800 (A0A0U1KY41), SpAn4DRAFT_2934 (A0A0U1L0M4)
  (6S)-5-methyl-5,6,7,8-tetrahydrofolate + NAD(+) = (6R)-5,10-methylene-5,6,7,8-tetrahydrofolate + NADH + H(+) [RHEA:19821]
Member: formate--tetrahydrofolate ligase (EC 6.3.4.3). Genes: Q9AHR5, fhs (SpAn4DRAFT_2921, A0A0U1KYF7), fhs (SpAn4DRAFT_4515, A0A0U1L626)
  (6S)-5,6,7,8-tetrahydrofolate + formate + ATP = (6R)-10-formyltetrahydrofolate + ADP + phosphate [RHEA:20221]
Member: methenyltetrahydrofolate cyclohydrolase (EC 3.5.4.9); methylenetetrahydrofolate dehydrogenase (NADP(+)) (EC 1.5.1.5). Genes: folD (SpAn4DRAFT_2918, A0A0U1KYG1)
  (6R)-5,10-methenyltetrahydrofolate + H2O = (6R)-10-formyltetrahydrofolate + H(+) [RHEA:23700]
  (6R)-5,10-methylene-5,6,7,8-tetrahydrofolate + NADP(+) = (6R)-5,10-methenyltetrahydrofolate + NADPH [RHEA:22812]
